Organism: Daucus carota
Source: MapMan bin assignment (PLAZA 5.0)

Genes assigned to this bin (5):
DCAR_010645 DCAR_020294 DCAR_008292 DCAR_027259 DCAR_002690

MapMan bin: Lipid metabolism > fatty acid biosynthesis > acetyl-CoA generation > plastidial pyruvate kinase
Identifier: 5.1.2.1
Parent bin: Lipid metabolism > fatty acid biosynthesis > acetyl-CoA generation
